Organism: Actinomadura logoneensis. Proteins placed by automatic annotation (unreviewed entries).

Sub-pathway: S-methyl-5-thio-alpha-D-ribose 1-phosphate from S-methyl-5'-thioadenosine (phosphorylase route)
Step 1 of 1: S-methyl-5'-thioadenosine phosphorylase (EC 2.4.2.28). Genes: mtnP (DZF91_03185, A0A372JSR6)
  S-methyl-5'-thioadenosine + phosphate = 5-(methylsulfanyl)-alpha-D-ribose 1-phosphate + adenine [RHEA:11852]

Sub-pathway: L-methionine from S-methyl-5-thio-alpha-D-ribose 1-phosphate
Step 1 of 6: S-methyl-5-thioribose-1-phosphate isomerase (EC 5.3.1.23). Genes: mtnA (DZF91_29040, A0A372JDY3)
  5-(methylsulfanyl)-alpha-D-ribose 1-phosphate = 5-(methylsulfanyl)-D-ribulose 1-phosphate [RHEA:19989]

Pathway: L-methionine biosynthesis via salvage pathway (amino-acid biosynthesis) in Actinomadura logoneensis.
